OSCAR: predicted functional interactions
Reactome functional interaction network. Organism: Homo sapiens.

- OSCAR has a predicted functional interaction (classifier score) with SPI1 (0.88), TYROBP (0.90).